Organism: Solanum lycopersicum
Source: MapMan bin assignment (MapMan store resource 539)

Florigen component (3):
LOC101249977, SFT, Solyc11g008650

Component (2):
Solyc02g061990 SPGB

MapMan bin: Plant reproduction > flowering > flowering modulation > FT-FD floral activator complex
Identifier: 28.1.3.1
Parent bin: Plant reproduction > flowering > flowering modulation
Child terms with annotated genes: Plant reproduction > flowering > flowering modulation > FT-FD floral activator complex > florigen component (FT) (3); Plant reproduction > flowering > flowering modulation > FT-FD floral activator complex > co-activator component (FD/FDP) (2)
